One subsystem of Path2Models BMID000000140272, a genome-scale metabolic model of Drosophila simulans: 16 reactions and 23 genes.
The model assigns no subsystems; reactions are grouped by the KEGG pathway of their KEGG reaction, so a group may be only a fragment of its pathway. Arrows are two-way because the pipeline did not curate directions.

1. R07762, EC 2.3.1.179, 2.3.1.199, 2.3.1.41
   CO(2) + 3-Oxostearoyl-[acp] + holo-[acyl-carrier protein] <=> carboxyacetyl-[acyl-carrier protein] + palmitoyl-[acyl-carrier protein]  (intracellular)
   Genes: Dsim_GD19804

2. Palmitoyl-CoA hydrolase, EC 3.1.2.2, 3.1.2.22
   H2O + palmitoyl-CoA <=> H(+) + palmitate + CoA  (intracellular)
   Genes: Dsim_GD16099 or Dsim_GD23774 or Dsim_GD10588 or Dsim_GD12324 or Dsim_GD23948

3. R07952, EC 1.1.1.211
   H(+) + NADH(2-) + (6Z,9Z,12Z,15Z,18Z)-3-Oxotetracosapenta-6,9,12,15,18-enoyl-CoA <=> NAD(+) + (6Z,9Z,12Z,15Z,18Z)-3-Hydroxytetracosapenta-6,9,12,15,18-enoyl-CoA  (intracellular)
   Genes: Dsim_GD22351

4. R07951, EC 4.2.1.-
   H2O + (2E,6Z,9Z,12Z,15Z,18Z)-Tetracosahexa-2,6,9,12,15,18-enoyl-CoA <=> (6Z,9Z,12Z,15Z,18Z)-3-Hydroxytetracosapenta-6,9,12,15,18-enoyl-CoA  (intracellular)
   Genes: Dsim_GD22351

5. R07765, EC 1.3.1.93
   H(+) + NADH(2-) + (2E)-Octadecenoyl-[acp] <=> Octadecanoyl-[acyl-carrier protein] + NAD(+)  (intracellular)
   Genes: Dsim_GD13786

6. Acyl-[acyl-carrier-protein],hydrogen-donor:oxygen oxidoreductase, EC 1.14.19.2
   Oleoyl-[acyl-carrier protein] + 2 H2O + an oxidized electron acceptor <=> Octadecanoyl-[acyl-carrier protein] + AH2 + dioxygen  (intracellular)
   Genes: Dsim_GD14271 or Dsim_GD17212 or Dsim_GD17223 or Dsim_GD17234 or Dsim_GD18836 or Dsim_GD18837 or Dsim_GD18893

7. steroyl-CoA,hydrogen-donor:oxygen oxidoreductase, EC 1.14.19.1
   2 H(+) + 2 ferrocytochrome b5 + stearoyl-CoA(4-) + dioxygen <=> 2 ferricytochrome b5 + 2 H2O + oleoyl-CoA(4-)  (intracellular)
   Genes: Dsim_GD14271 or Dsim_GD17212 or Dsim_GD17223 or Dsim_GD17234 or Dsim_GD18836 or Dsim_GD18837 or Dsim_GD18893

8. R07936, EC 1.1.1.211
   H(+) + NADH(2-) + (6Z,9Z,12Z,15Z,18Z,21Z)-3-Oxotetracosahexa-6,9,12,15,18,21-enoyl-CoA <=> NAD(+) + (6Z,9Z,12Z,15Z,18Z,21Z)-3-Hydroxytetracosahexa-6,9,12,15,18,21- enoyl-CoA  (intracellular)
   Genes: Dsim_GD22351

9. R07935, EC 4.2.1.-, 4.2.1.74
   H2O + (2E,6Z,9Z,12Z,15Z,18Z,21Z)-Tetracosahepta-2,6,9,12,15,18,21-enoyl- CoA <=> (6Z,9Z,12Z,15Z,18Z,21Z)-3-Hydroxytetracosahexa-6,9,12,15,18,21- enoyl-CoA  (intracellular)
   Genes: Dsim_GD22351

10. R07950, EC 1.3.3.6
   FAD + (6Z,9Z,12Z,15Z,18Z)-Tetracosapentaenoyl-CoA <=> FADH2 + (2E,6Z,9Z,12Z,15Z,18Z)-Tetracosahexa-2,6,9,12,15,18-enoyl-CoA  (intracellular)
   Genes: Dsim_GD11316 or Dsim_GD11593 or Dsim_GD11595 or Dsim_GD16824 or Dsim_GD21764 or Dsim_GD22578

11. R07759, EC 1.1.1.-, 1.1.1.211, 1.1.1.330
   H(+) + 3-oxooctadecanoyl-CoA(4-) + NADPH <=> 3-hydroxyoctadecanoyl-CoA(4-) + NADP(+)  (intracellular)
   Genes: Dsim_GD16868

12. R07760, EC 4.2.1.-, 4.2.1.134, 4.2.1.17, 4.2.1.74
   H2O + trans-2-octadecenoyl-CoA(4-) <=> 3-hydroxyoctadecanoyl-CoA(4-)  (intracellular)
   Genes: Dsim_GD22144

13. R07763, EC 1.1.1.100
   H(+) + 3-Oxostearoyl-[acp] + NADPH <=> 3-Hydroxyoctadecanoyl-[acp] + NADP(+)  (intracellular)
   Genes: Dsim_GD16868

14. R07764, EC 4.2.1.134
   H2O + (2E)-Octadecenoyl-[acp] <=> 3-Hydroxyoctadecanoyl-[acp]  (intracellular)
   Genes: Dsim_GD22144

15. R07761, EC 1.3.1.-, 1.3.1.38
   H(+) + NADPH + trans-2-octadecenoyl-CoA(4-) <=> stearoyl-CoA(4-) + NADP(+)  (intracellular)
   Genes: Dsim_GD13786

16. R07934, EC 1.3.3.6
   FAD + (6Z,9Z,12Z,15Z,18Z,21Z)-Tetracosahexaenoyl-CoA <=> FADH2 + (2E,6Z,9Z,12Z,15Z,18Z,21Z)-Tetracosahepta-2,6,9,12,15,18,21-enoyl- CoA  (intracellular)
   Genes: Dsim_GD11316 or Dsim_GD11593 or Dsim_GD11595 or Dsim_GD16824 or Dsim_GD21764 or Dsim_GD22578

Genes: Dsim_GD19804, Dsim_GD16099, Dsim_GD23774, Dsim_GD10588, Dsim_GD12324, Dsim_GD23948, Dsim_GD22351, Dsim_GD11316, Dsim_GD11593, Dsim_GD11595, Dsim_GD16824, Dsim_GD21764, Dsim_GD22578, Dsim_GD16868, Dsim_GD22144, Dsim_GD13786, Dsim_GD14271, Dsim_GD17212, Dsim_GD17223, Dsim_GD17234, Dsim_GD18836, Dsim_GD18837, Dsim_GD18893

Subsystem: Biosynthesis of unsaturated fatty acids